Lactobacillus iners C0059G1

Carbohydrate-active enzymes of this genome, by CAZy family (locus or protein name [GenBank protein]).
Taxonomy ID: 147802
Lineage: cellular organisms; Bacteria; Bacillati; Bacillota; Bacilli; Lactobacillales; Lactobacillaceae; Lactobacillus
Glycoside Hydrolases (GH) in 16 proteins; GlycosylTransferases (GT) in 11 proteins; Carbohydrate Esterases (CE) in 1 proteins; Carbohydrate-Binding Modules (CBM) in 4 proteins

GH1 (1): G6Z85_01475 (LacG) [QIH26077.1]
GH4 (1): G6Z85_00805 [QIH25990.1]
GH13 (5): G6Z85_00495 [QIH25933.1]; G6Z85_03915 (PulA) [QIH26500.1]; G6Z85_01455 [QIH26073.1]; G6Z85_03940 (PulA) [QIH26504.1]; G6Z85_02605 [QIH26266.1]
GH23 (1): G6Z85_04640 [QIH26638.1]
GH25 (2): G6Z85_05745 [QIH26822.1]; G6Z85_02570 [QIH26259.1]
GH31 (1): G6Z85_01255 [QIH26036.1]
GH31+CBM32 (1): G6Z85_06495 [QIH26966.1]
GH65 (1): G6Z85_00505 [QIH25935.1]
GH73 (2): G6Z85_05300 [QIH26741.1]; G6Z85_05750 [QIH26823.1]
GT2 (1): G6Z85_06640 [QIH26990.1]
GT4 (3): G6Z85_01070 [QIH26009.1]; G6Z85_01075 [QIH26010.1]; G6Z85_05340 [QIH26748.1]
GT26 (1): G6Z85_05345 [QIH26749.1]
GT28 (1): G6Z85_04485 (MurG) [QIH26608.1]
GT32 (1): G6Z85_05335 [QIH26747.1]
GT51 (2): G6Z85_01280 [QIH26041.1]; G6Z85_03665 [QIH26451.1]
GT119 (2): G6Z85_03270 [QIH26374.1]; G6Z85_04695 [QIH26647.1]
CE9 (1): G6Z85_06490 (NagA) [QIH26965.1]
CBM34+GH13 (1): G6Z85_00500 [QIH25934.1]
CBM51+CBM32 (1): G6Z85_06090 [QIH26888.1]